Organism: Echinochloa crus-galli

Inferred computationally, by protein orthology, from the curated rice pathway; names of forms and residue numbers follow that pathway's proteins.

Steps (the source gives no order; links and order are inferred where one step's product is used by another):

1. Expression of OsTB1
Outputs: scaffold20.703
Takes place in: nucleoplasm
Activators (+): Homologues of IPA1 (SPL14)
Where:
  Homologues of IPA1 (SPL14) = any of scaffold134.204, scaffold26.159, scaffold24.329
Follows, from another pathway: Strigolactone signaling
Leads to: step 5, step 2

2. HOX12/OsGT1 transcription in seedling
Outputs: Homologues of HOX12/ OsGT1
Takes place in: nucleoplasm
Activators (+): scaffold20.703
Where:
  Homologues of HOX12/ OsGT1 = any of HOX12/ OsGT1 (scaffold157.64), HOX12/ OsGT1 (scaffold32.427), HOX12/ OsGT1 (scaffold179.34), HOX12/ OsGT1 (scaffold9.369)
Leads to: step 3

3. Expression of EUI1
Outputs: Homologues of CYP714D1/EUI1
Takes place in: endoplasmic reticulum membrane
Activators (+): Homologues of HOX12/ OsGT1 [nucleoplasm]
Where:
  Homologues of CYP714D1/EUI1 = any of CYP714D1/EUI1 (scaffold12.229), CYP714D1/EUI1 (scaffold75.150), CYP714D1/EUI1 (scaffold39.287)
Leads to: step 4

4. deactivation (epoxydation) of GA4 by EUI1
GA4 [cytosol] => 16alpha,17-epoxy GA4
Catalyst: Homologues of CYP714D1/EUI1 [endoplasmic reticulum membrane], monooxygenase activity
Where:
  GA4 = gibberellin A4

5. OsMADS57-OsTB1 dimer formation
Homologues of OsMADS57 + scaffold20.703 => OsMADS57-OsTB1
Takes place in: nucleoplasm
Where:
  Homologues of OsMADS57 = any of OsMADS57 (scaffold2.1200), OsMADS57 (scaffold118.96), OsMADS57 (scaffold83.66)
  OsMADS57-OsTB1 = complex of Homologues of OsMADS57, scaffold20.703

6. Transcription of DWARF 14 (D14)
Outputs: Homologues of DWARF14 (D14)
Takes place in: nucleoplasm
Inhibitors (-): Homologues of OsMADS57
Where:
  Homologues of DWARF14 (D14) = any of scaffold9.339, scaffold157.31, scaffold42.467

7. Expression of DWARF3
Outputs: Homologues of DWARF3 (D3)
Takes place in: nucleoplasm
Where:
  Homologues of DWARF3 (D3) = any of scaffold34.473, scaffold10.278, scaffold3.99
Leads on, in another pathway, to: DWARF3 (D3) [nucleoplasm]->D53/D3 complex [nucleoplasm]

8. Positive regulation of ABA biosynthesis enzyme NCED1
Outputs: Homologues of NCED1
Takes place in: plastid
Where:
  Homologues of NCED1 = any of NCED1 (scaffold279.98), NCED1 (scaffold122.82), NCED1 (scaffold2.1009)

Genes (23): scaffold10.278, scaffold118.96, scaffold12.229, scaffold122.82, scaffold134.204, scaffold157.31, scaffold157.64, scaffold179.34, scaffold2.1009, scaffold2.1200, scaffold20.703, scaffold24.329, scaffold26.159, scaffold279.98, scaffold3.99, scaffold32.427, scaffold34.473, scaffold39.287, scaffold42.467, scaffold75.150, scaffold83.66, scaffold9.339, scaffold9.369

Name of the pathway: Strigolactone-mediated axillary bud dormancy and suppression of tillering
Plant Reactome R-ECG-9924511; GO: gravitropism (GO:0009630)

Part of: Shoot gravitropism: development, growth, and architecture of shoot in response to gravity